# Endocytosis - Chroicocephalus ridibundus (black-headed gull)
KEGG pathway crid04144
Organism: Chroicocephalus ridibundus (black-headed gull) (Eukaryotes > Animals > Birds > other Neoaves)
Genes are placed on KEGG's reference pathway by orthology. The organism may not use every step.
Only part of this genome's gene assignments is listed here.
Class: Cellular Processes > Transport and catabolism

Interactions and regulation (reference wiring, genes placed by orthology)
TGFBR1/TGFBR2/134518172 [TGFBR2] phosphorylates SMAD2/SMAD3.
The complex of SH3KBP1 + SH3GL2 group (SH3GL2, SH3GL3, SH3GL1, SH3GLB1, SH3GLB2) + CBL/CBLB binds EGFR group (EGFR, PDGFRA, FGFR2, FGFR3, FGFR4, IGF1R).
The complex of EPN2/EPN3 + EPS15/EPS15L1 binds EGFR group.
CBL group (CBL, CBLB, NEDD4, NEDD4L, MDM2, TRAF6, RNF41, ITCH, SMURF1, SMURF2, WWP1) ubiquitinates EGFR group.
The complex of GRK7 group (GRK7, GRK2, GRK3, GRK4, GRK5, GRK6, 134526530 [GRK4_5_6]) + ARRB1 phosphorylates CXCR4 group (CXCR4, 134511429 [CCR5], 134511431 [CCR5], 134518993 [CXCR2]).
RHOA binds IL2RB/IL2RG/134510409 [IL2RA].
SRC phosphorylates CAV1/CAV2/CAV3.
RAB11FIP5/RAB11FIP2/RAB11FIP1 binds RAB11A/RAB11B/134525813 [RAB11A].
VPS45 binds RBSN.
RBSN binds RAB4A.
RAB4A binds RUFY2/RUFY1.
CHMP5 binds VPS4B/VPS4A.
CHMP7 binds CHMP4C.
CHMP4C binds PDCD6IP.
CHMP1A/CHMP1B binds VPS4B/VPS4A and CHMP2A/CHMP2B.
HGS binds STAM/STAM2.
MVB12A/MVB12B binds PDCD6IP.

Genes
PIP5K1B (134508660): 1-phosphatidylinositol-4-phosphate 5-kinase [K00889; EC 2.7.1.68]
PIP5K1A (134525987): 1-phosphatidylinositol-4-phosphate 5-kinase [K00889; EC 2.7.1.68]
PIP5K1C (134526159): 1-phosphatidylinositol-4-phosphate 5-kinase [K00889; EC 2.7.1.68]
GRK7 (134517145): rhodopsin kinase [K00909; EC 2.7.11.14]
GRK2 (134514886): beta-adrenergic-receptor kinase [K00910; EC 2.7.11.15]
GRK3 (134523068): beta-adrenergic-receptor kinase [K00910; EC 2.7.11.15]
PLD1 (134516843): phospholipase D1/2 [K01115; EC 3.1.4.4]
DNM3 (134519277): dynamin 1/3 [K01528; EC 3.6.5.5]
DNM1 (134523609): dynamin 1/3 [K01528; EC 3.6.5.5]
HRAS (134514737): GTPase HRas [K02833]
TRAF6 (134514724): (RefSeq) TNF receptor-associated factor 6 [K03175; EC 2.3.2.27]
HSPA8 (134524857): heat shock 70kDa protein 1/6/8 [K03283]
134511429: C-C chemokine receptor type 5-like [K04180]
134511431: C-C chemokine receptor type 2-like [K04180]
CXCR4 (134518449): (RefSeq) C-X-C chemokine receptor type 4 [K04189]
PARD3 (134511090): partitioning defective protein 3 [K04237]
EGFR (134511534): epidermal growth factor receptor [K04361; EC 2.7.10.1]
PDGFRA (134516356): (RefSeq) platelet-derived growth factor receptor alpha [K04363; EC 2.7.10.1]
TGFBR2 (134511379): TGF-beta receptor type-2 [K04388; EC 2.7.11.30]
134518172: TGF-beta receptor type-2 [K04388; EC 2.7.11.30]
CDC42 (134524019): cell division control protein 42 [K04393]
ARRB1 (134512547): beta-arrestin [K04439]
SMAD2 (134508545): mothers against decapentaplegic homolog 2 [K04500]
RHOA (134521709): Ras homolog gene family, member A [K04513]
CLTA (134509003): clathrin light chain A [K04644]
CLTB (134522134): clathrin light chain B [K04645]
CLTC (134518124): clathrin heavy chain [K04646]
134522715: clathrin heavy chain [K04646]
TGFBR1 (134511561): TGF-beta receptor type-1 [K04674; EC 2.7.11.30]
SMURF1 (134519375): (RefSeq) E3 ubiquitin-protein ligase SMURF1 isoform X1 [K04678; EC 2.3.2.26]
SMURF2 (134523164): (RefSeq) E3 ubiquitin-protein ligase SMURF2 isoform X1 [K04678; EC 2.3.2.26]
ZFYVE16 (134508887): MAD, mothers against decapentaplegic interacting protein [K04679]
ZFYVE9 (134519575): MAD, mothers against decapentaplegic interacting protein [K04679]
STAM (134511164): signal transducing adaptor molecule [K04705]
STAM2 (134518493): signal transducing adaptor molecule [K04705]
CBL (134524927): (RefSeq) E3 ubiquitin-protein ligase CBL [K04707; EC 2.3.2.27]
134518993: C-X-C chemokine receptor type 1-like [K05050]
134510409: interleukin-2 receptor subunit alpha-like isoform X1 [K05068]
IL2RB (134510341): (RefSeq) interleukin-2 receptor subunit beta isoform X1 [K05069]
IL2RG (134520656): (RefSeq) cytokine receptor common subunit gamma [K05070]
IGF1R (134520272): (RefSeq) insulin-like growth factor 1 receptor isoform X1 [K05087; EC 2.7.10.1]
FGFR2 (134516934): (RefSeq) fibroblast growth factor receptor 2 isoform X1 [K05093; EC 2.7.10.1]
FGFR3 (134516066): (RefSeq) fibroblast growth factor receptor 3 isoform X1 [K05094; EC 2.7.10.1]
FGFR4 (134521800): (RefSeq) fibroblast growth factor receptor 4 isoform X1 [K05095; EC 2.7.10.1]
ITCH (134522341): (RefSeq) E3 ubiquitin-protein ligase Itchy homolog [K05632; EC 2.3.2.26]
WWP1 (134512095): (RefSeq) NEDD4-like E3 ubiquitin-protein ligase WWP1 isoform X1 [K05633; EC 2.3.2.26]
SRC (134522349): tyrosine-protein kinase Src [K05704; EC 2.7.10.2]
GIT1 (134518713): G protein-coupled receptor kinase interactor 1 [K05737]
ARPC5 (134519918): actin related protein 2/3 complex, subunit 5 [K05754]
ARPC5L (134523924): actin related protein 2/3 complex, subunit 5 [K05754]
ARPC4 (134521447): actin related protein 2/3 complex, subunit 4 [K05755]
ARPC3 (134523039): actin related protein 2/3 complex, subunit 3 [K05756]
ARPC1A (134519327): actin related protein 2/3 complex, subunit 1A/1B [K05757]
ARPC1B (134520108): actin related protein 2/3 complex, subunit 1A/1B [K05757]
ARPC2 (134518152): actin related protein 2/3 complex, subunit 2 [K05758]
PRKCI (134517968): atypical protein kinase C iota type [K06069; EC 2.7.11.13]
PARD6G (134511821): partitioning defective protein 6 [K06093]
PARD6A (134515235): partitioning defective protein 6 [K06093]
PARD6B (134522505): partitioning defective protein 6 [K06093]
CAV1 (134510211): caveolin 1 [K06278]
TFRC (134517086): (RefSeq) transferrin receptor protein 1 [K06503]
IGF2R (134513096): (RefSeq) cation-independent mannose-6-phosphate receptor [K06564]
MDM2 (134510104): (RefSeq) E3 ubiquitin-protein ligase Mdm2 isoform X1 [K06643; EC 2.3.2.27]
RAB35 (134522982): Ras-related protein Rab-35 [K07876]
RAB4A (134513035): Ras-related protein Rab-4A [K07879]
RAB5A (134511355): Ras-related protein Rab-5A [K07887]
RAB5B (134526774): Ras-related protein Rab-5B [K07888]
RAB5C (134524361): Ras-related protein Rab-5C [K07889]
RAB31 (134511878): Ras-related protein Rab-22 [K07891]
RAB22A (134522263): Ras-related protein Rab-22 [K07891]
RAB7A (134521511): Ras-related protein Rab-7A [K07897; EC 3.6.5.2]
RAB8A (134526336): Ras-related protein Rab-8A [K07901]
RAB10 (134513705): Ras-related protein Rab-10 [K07903]
RAB11A (134521146): Ras-related protein Rab-11A [K07904]
134525813: Ras-related protein Rab-11A [K07904]
RAB11B (134526495): Ras-related protein Rab-11B [K07905]
ARF1 (134510987): ADP-ribosylation factor 1/2 [K07937]
ARF3 (134526901): ADP-ribosylation factor 3 [K07938]
ARF4 (134521559): ADP-ribosylation factor 4 [K07939]
ARF5 (134510455): ADP-ribosylation factor 5 [K07940]
ARF6 (134515143): ADP-ribosylation factor 6 [K07941]
GRK4 (134516094): G protein-coupled receptor kinase [K08291; EC 2.7.11.16]
GRK5 (134517105): G protein-coupled receptor kinase [K08291; EC 2.7.11.16]
GRK6 (134521933): G protein-coupled receptor kinase [K08291; EC 2.7.11.16]
134526530: G protein-coupled receptor kinase [K08291; EC 2.7.11.16]
DNAJC6 (134519663): DnaJ homolog subfamily C member 6 [K09526]
134520695: protein PML-like [K10054; EC 2.3.2.-]
134521130: protein PML-like [K10054; EC 2.3.2.-]
CAPZA2 (134510213): F-actin-capping protein subunit alpha [K10364]
CAPZA3 (134510516): F-actin-capping protein subunit alpha [K10364]
CAPZA1 (134525594): F-actin-capping protein subunit alpha [K10364]
CAPZB (134523991): F-actin-capping protein subunit beta [K10365]
KIF5B (134511095): kinesin family member 5 (plus-end-directed kinesin ATPase) [K10396; EC 5.6.1.3]
KIF5C (134518407): kinesin family member 5 (plus-end-directed kinesin ATPase) [K10396; EC 5.6.1.3]
134526940: kinesin family member 5 (plus-end-directed kinesin ATPase) [K10396; EC 5.6.1.3]
NEDD4 (134520672): (RefSeq) E3 ubiquitin-protein ligase NEDD4 isoform X1 [K10591; EC 2.3.2.26]
SH3GL2 (134509033): endophilin-A [K11247]
SH3GL3 (134521082): endophilin-A [K11247]
SH3GL1 (134526457): endophilin-A [K11247]
SH3GLB1 (134519825): endophilin-B1 [K11248]
AP2A2 (134514211): AP-2 complex subunit alpha [K11824]
AP2B1 (134518444): AP-2 complex subunit beta-1 [K11825]
AP2M1 (134516956): AP-2 complex subunit mu-1 [K11826]
AP2S1 (134507678): AP-2 complex subunit sigma-1 [K11827]
USP8 (134520520): (RefSeq) ubiquitin carboxyl-terminal hydrolase 8 isoform X1 [K11839; EC 3.4.19.12]
STAMBP (134526611): (RefSeq) STAM-binding protein isoform X1 [K11866; EC 3.4.19.12]
RNF41 (134526791): (RefSeq) E3 ubiquitin-protein ligase NRDP1 [K11981; EC 2.3.2.27]
HGS (134523295): hepatocyte growth factor-regulated tyrosine kinase substrate [K12182]
TSG101 (134514061): ESCRT-I complex subunit TSG101 [K12183]
VPS28 (134512332): ESCRT-I complex subunit VPS28 [K12184]
VPS37C (134514966): ESCRT-I complex subunit VPS37 [K12185]
VPS37A (134516245): ESCRT-I complex subunit VPS37 [K12185]
VPS37D (134518484): ESCRT-I complex subunit VPS37 [K12185]
VPS37B (134522888): ESCRT-I complex subunit VPS37 [K12185]
MVB12A (134507944): ESCRT-I complex subunit MVB12 [K12186]
MVB12B (134523648): ESCRT-I complex subunit MVB12 [K12186]
SNF8 (134524467): ESCRT-II complex subunit VPS22 [K12188]
VPS25 (134524518): ESCRT-II complex subunit VPS25 [K12189]
VPS36 (134515036): ESCRT-II complex subunit VPS36 [K12190]
CHMP2A (134507744): charged multivesicular body protein 2A [K12191]
CHMP2B (134521420): charged multivesicular body protein 2B [K12192]
CHMP6 (134523393): charged multivesicular body protein 6 [K12195]
VPS4B (134511694): vacuolar protein-sorting-associated protein 4 [K12196]
VPS4A (134515676): vacuolar protein-sorting-associated protein 4 [K12196]
CHMP1A (134515657): charged multivesicular body protein 1 [K12197]
CHMP1B (134520702): charged multivesicular body protein 1 [K12197]
CHMP5 (134511780): charged multivesicular body protein 5 [K12198]
PDCD6IP (134511471): programmed cell death 6-interacting protein [K12200]
SH3KBP1 (134519129): SH3 domain-containing kinase-binding protein 1 [K12470]
EPN2 (134519269): epsin [K12471]
EPN3 (134523261): epsin [K12471]
EPS15 (134519232): epidermal growth factor receptor substrate 15 [K12472]
EPS15L1 (134526241): epidermal growth factor receptor substrate 15 [K12472]
DAB2 (134509056): disabled homolog 2 [K12475]
EHD4 (134514423): EH domain-containing protein 4 [K12477]
EEA1 (134510035): early endosome antigen 1 [K12478]
VPS45 (134525771): vacuolar protein sorting-associated protein 45 [K12479]
RABEP1 (134518967): Rab GTPase-binding effector protein 1 [K12480]
RBSN (134521371): rabenosyn-5 [K12481]
RUFY2 (134517002): RUN and FYVE domain-containing protein 1/2 [K12482]
RUFY1 (134521949): RUN and FYVE domain-containing protein 1/2 [K12482]
RAB11FIP5 (134515778): Rab11 family-interacting protein 1/2/5 [K12484]
RAB11FIP2 (134517355): Rab11 family-interacting protein 1/2/5 [K12484]
RAB11FIP1 (134526656): Rab11 family-interacting protein 1/2/5 [K12484]
RAB11FIP3 (134519432): Rab11 family-interacting protein 3/4 [K12485]
RAB11FIP4 (134523209): Rab11 family-interacting protein 3/4 [K12485]
SMAP1 (134513463): stromal membrane-associated protein [K12486]
SMAP2 (134525266): stromal membrane-associated protein [K12486]
GIT2 (134523026): G protein-coupled receptor kinase interactor 2 [K12487]
ASAP1 (134512257): Arf-GAP with SH3 domain, ANK repeat and PH domain-containing protein [K12488]
ASAP2 (134513544): Arf-GAP with SH3 domain, ANK repeat and PH domain-containing protein [K12488]
ASAP3 (134525294): Arf-GAP with SH3 domain, ANK repeat and PH domain-containing protein [K12488]
ACAP2 (134516823): Arf-GAP with coiled-coil, ANK repeat and PH domain-containing protein [K12489]
ACAP3 (134524003): Arf-GAP with coiled-coil, ANK repeat and PH domain-containing protein [K12489]
ARAP3 (134522016): Arf-GAP with Rho-GAP domain, ANK repeat and PH domain-containing protein 3 [K12490]
AGAP3 (134510931): Arf-GAP with GTPase, ANK repeat and PH domain-containing protein 1/3/4/5/6/9/11 [K12491]
AGAP1 (134518653): Arf-GAP with GTPase, ANK repeat and PH domain-containing protein 1/3/4/5/6/9/11 [K12491]
ARFGAP1 (134522290): ADP-ribosylation factor GTPase-activating protein 1 [K12492]
ARFGAP2 (134514673): ADP-ribosylation factor GTPase-activating protein 2/3 [K12493]
ARFGAP3 (134525703): ADP-ribosylation factor GTPase-activating protein 2/3 [K12493]
PSD3 (134508518): PH and SEC7 domain-containing protein [K12494]
PSD (134517250): PH and SEC7 domain-containing protein [K12494]
PSD2 (134522083): PH and SEC7 domain-containing protein [K12494]
IQSEC3 (134507950): IQ motif and SEC7 domain-containing protein [K12495]
134509548: IQ motif and SEC7 domain-containing protein [K12495]
IQSEC1 (134521339): IQ motif and SEC7 domain-containing protein [K12495]
AMPH (134511511): amphiphysin [K12562]
BIN1 (134518107): amphiphysin [K12562]
CAV2 (134510210): caveolin 2 [K12958]
CAV3 (134521643): caveolin 3 [K12959]
NEDD4L (134508671): (RefSeq) E3 ubiquitin-protein ligase NEDD4-like isoform X1 [K13305; EC 2.3.2.26]
134515905: LOW QUALITY PROTEIN: folate receptor gamma-like [K13649]
CHMP7 (134526575): charged multivesicular body protein 7 [K15053]
ACTR2 (134512730): actin-related protein 2 [K17260]
AGAP2 (134509464): Arf-GAP with GTPase, ANK repeat and PH domain-containing protein 2 [K17848]
SNX2 (134508280): sorting nexin-1/2 [K17917]
SNX1 (134520917): sorting nexin-1/2 [K17917]
SNX3 (134513328): sorting nexin-3/12 [K17918]
SNX12 (134521032): sorting nexin-3/12 [K17918]
SNX4 (134518672): sorting nexin-4 [K17919]
ARAP1 (134512573): Arf-GAP with Rho-GAP domain, ANK repeat and PH domain-containing protein 1 [K18439]
ARAP2 (134516368): Arf-GAP with Rho-GAP domain, ANK repeat and PH domain-containing protein 2 [K18440]
CYTH4 (134509599): cytohesin [K18441]
CYTH3 (134519289): cytohesin [K18441]
CYTH1 (134523179): cytohesin [K18441]
ARFGEF1 (134512037): brefeldin A-inhibited guanine nucleotide-exchange protein [K18442]
ARFGEF2 (134522632): brefeldin A-inhibited guanine nucleotide-exchange protein [K18442]
GBF1 (134517248): Golgi-specific brefeldin A-resistance guanine nucleotide exchange factor 1 [K18443]
WASHC1 (134508021): WASH complex subunit 1 [K18461]
134517681: WASH complex subunit 2 [K18462]
WASHC3 (134508697): WASH complex subunit 3 [K18463]
WASHC5 (134512250): WASH complex subunit 5 [K18464]
WASHC4 (134508876): WASH complex subunit 4 [K18465]
VPS26A (134517567): vacuolar protein sorting-associated protein 26A/B [K18466]
VPS26B (134524934): vacuolar protein sorting-associated protein 26A/B [K18466]
134522840: vacuolar protein sorting-associated protein 29 [K18467]
VPS29 (134522885): vacuolar protein sorting-associated protein 29 [K18467]
VPS35 (134515457): vacuolar protein sorting-associated protein 35 [K18468]
ACTR3B (134511050): actin-related protein 3 [K18584]
ACTR3 (134518515): actin-related protein 3 [K18584]
PRKCZ (134524027): atypical protein kinase C zeta type [K18952; EC 2.7.11.13]
SPART (134514688): spartin [K19366]
SPG21 (134520690): maspardin [K19367]
ZFYVE27 (134516918): protrudin [K19368]
WIPF3 (134511332): WAS/WASL-interacting protein [K19475]
WIPF1 (134518752): WAS/WASL-interacting protein [K19475]
WIPF2 (134524400): WAS/WASL-interacting protein [K19475]
IST1 (134515703): vacuolar protein sorting-associated protein IST1 [K19476]
SH3GLB2 (134523688): endophilin-B2 [K21269]
CBLB (134522216): (RefSeq) E3 ubiquitin-protein ligase CBL-B isoform X1 [K22517; EC 2.3.2.27]
DNM2 (134508015): dynamin 2 [K23484; EC 3.6.5.5]
SMAD3 (134520595): mothers against decapentaplegic homolog 3 [K23605]
WASL (134510243): neural Wiskott-Aldrich syndrome protein [K23612]
CHMP4C (134512082): charged multivesicular body protein 4C [K24782]
